One subsystem of 61621 (GEMsforTrophicLevels), a genome-scale metabolic model of Rhinopithecus bieti: 12 reactions and 5 genes.

- H+ + myristoyl-CoA + NADPH + O2 → (9E)-tetradecenoyl-CoA + 2 H2O + NADP+ in the cytosol. Stearoyl Coenzyme A 9-Desaturase (EC 1.14.19.1), encoded by SCD5 or SCD.
- H+ + myristoyl-CoA + NADPH + O2 → (7Z)-tetradecenoyl-CoA + 2 H2O + NADP+ in the cytosol. Stearoyl Coenzyme A 9-Desaturase (EC 1.14.19.1), encoded by SCD5 or SCD.
- H+ + myristoyl-CoA + NADPH + O2 → 5-tetradecenoyl-CoA + 2 H2O + NADP+ in the cytosol. Stearoyl Coenzyme A 9-Desaturase (EC 1.14.19.1), encoded by SCD5 or SCD.
- H+ + NADPH + O2 + palmitoyl-CoA → 2 H2O + NADP+ + palmitoleoyl-CoA in the cytosol. HMR_2286 (EC 1.14.19.1), encoded by SCD5 or SCD.
- H+ + NADPH + O2 + palmitoyl-CoA → 7-hexadecenoyl-CoA + 2 H2O + NADP+ in the cytosol. Stearoyl Coenzyme A 9-Desaturase (EC 1.14.19.1), encoded by SCD5 or SCD.
- H+ + NADPH + O2 + stearoyl-CoA → (13Z)-octadecenoyl-CoA + 2 H2O + NADP+ in the cytosol. Stearoyl Coenzyme A 9-Desaturase (EC 1.14.19.1), encoded by SCD5 or SCD.
- H+ + NADPH + O2 + stearoyl-CoA → cis-vaccenoyl-CoA + 2 H2O + NADP+ in the cytosol. Stearoyl Coenzyme A 9-Desaturase (EC 1.14.19.1), encoded by SCD5 or SCD.
- H+ + NADPH + O2 + stearoyl-CoA → 2 H2O + NADP+ + oleoyl-CoA in the cytosol. HMR_2294 (EC 1.14.19.1), encoded by SCD5 or SCD.
- H+ + NADPH + O2 + oleoyl-CoA → (6Z,9Z)-octadecadienoyl-CoA + 2 H2O + NADP+ in the cytosol. HMR 2359 (EC 1.14.19.-), encoded by FADS3 or FADS1 or FADS2.
- H+ + NADPH + O2 + stearoyl-CoA → (9E)-octadecenoyl-CoA + 2 H2O + NADP+ in the cytosol. Stearoyl Coenzyme A 9-Desaturase (EC 1.14.19.1), encoded by SCD5 or SCD.
- H+ + NADPH + O2 + stearoyl-CoA → (7Z)-octadecenoyl-CoA + 2 H2O + NADP+ in the cytosol. Stearoyl Coenzyme A 9-Desaturase (EC 1.14.19.1), encoded by SCD5 or SCD.
- (8Z,11Z)-eicosadienoyl-CoA + H+ + NADPH + O2 → (5Z,8Z,11Z)-eicosatrienoyl-CoA + 2 H2O + NADP+ in the cytosol. HMR 2365 (EC 1.14.19.-), encoded by FADS3 or FADS1 or FADS2.

Subsystem: Fatty acid desaturation (even-chain)